Nucleotides and nucleic acids in Sphingopyxis granuli TFA
Subsystem of EMBL GEMs Sphingopyxis granuli TFA, a genome-scale metabolic model of Sphingopyxis granuli TFA. It holds 3 reactions and 4 genes.
The model file names no subsystems; reactions are grouped by the subsystem or pathway that their identifiers have in BiGG, VMH, KEGG or MetaCyc, so a group may be only a fragment of its pathway.

1. Phosphoribosylformylglycinamidine synthase, EC 6.3.5.3
   ATP + N2-Formyl-N1-(5-phospho-D-ribosyl)glycinamide + L-Glutamine + H2O => ADP + 2-(Formamido)-N1-(5-phospho-D-ribosyl)acetamidine + L-Glutamate + 2 H+ + Phosphate  (cytosol)
   Genes: WP_067105325.1 and WP_067180790.1 and WP_067181123.1

2. Phosphoribosylaminoimidazole synthetase, EC 6.3.3.1
   ATP + 2-(Formamido)-N1-(5-phospho-D-ribosyl)acetamidine => ADP + 5-amino-1-(5-phospho-D-ribosyl)imidazole + H+ + Phosphate  (cytosol)
   Genes: WP_067184929.1

3. Uricase, EC 1.7.3.3
   2 H2O + O2 + Urate => Allantoin + CO2 + Hydrogen peroxide  (cytosol)